One subsystem of Gut microbiome atlas model msp_1375, a genome-scale metabolic model of unclassified Dialister (metagenomic species pangenome msp_1375): 5 reactions.
The model file names no subsystems; reactions are grouped by the subsystem or pathway that their identifiers have in BiGG, VMH, KEGG or MetaCyc, so a group may be only a fragment of its pathway.

- H2O + Selenomethionine ⇌ NH3 + 2-Oxobutyrate + Methaneselenol in the cytosol. Selenomethionine methanethiol-lyase (deaminating) (EC 4.4.1.11), no gene assigned.
- Selenocysteine + O-Succinylhomoserine ⇌ Succinate + H+ + Selenocystathionine in the cytosol. O-Succinyl-L-homoserine succinate-lyase (adding cysteine) (EC 2.5.1.48), no gene assigned.
- H2O + Selenocystathionine → NH3 + Pyruvate + Selenohomocysteine in the cytosol. Selenocystathionine L-homocysteine-lyase (deaminating) (EC 4.4.1.8), no gene assigned.
- Selenocysteine + O-Phosphorylhomoserine ⇌ Phosphate + H+ + Selenocystathionine in the cytosol. O-Phosphorylhomoserine succinate-lyase (adding cysteine) (EC 2.5.1.48), no gene assigned.
- 3 NADPH + 3 H+ + Selenite → 3 H2O + 3 NADP + Selenide in the cytosol. Hydrogen selenide:NADP+ oxidoreductase (EC 1.8.1.-), no gene assigned.

Subsystem: Selenocompound metabolism